Glycerophospholipid metabolism in Thermotoga petrophila RKU-1

Class: Membrane lipid metabolism. Proteins placed by automatic annotation (unreviewed entries).

Member: glycerol-3-phosphate dehydrogenase [NAD(P)(+)] (EC 1.1.1.94); glycerol-3-phosphate dehydrogenase (NAD(+)) (EC 1.1.1.8). Genes: gpsA (Tpet_0529, A5IK28)
  sn-glycerol 3-phosphate + NAD(+) = dihydroxyacetone phosphate + NADH + H(+) [RHEA:11092]
  sn-glycerol 3-phosphate + NADP(+) = dihydroxyacetone phosphate + NADPH + H(+) [RHEA:11096]
